S-adenosylmethioninamine biosynthesis in Lishizhenia tianjinensis

Class: Amine and polyamine biosynthesis. Proteins placed by automatic annotation (unreviewed entries).

Sub-pathway: S-adenosylmethioninamine from S-adenosyl-L-methionine
Step 1 of 1: adenosylmethionine decarboxylase (EC 4.1.1.50). Genes: speE (SAMN05216474_2019, A0A1I7AEU5)
  S-adenosyl-L-methionine + H(+) = S-adenosyl 3-(methylsulfanyl)propylamine + CO2 [RHEA:15981]
